# Toluene degradation - Flammeovirga yaeyamensis
KEGG pathway fya00623
Organism: Flammeovirga yaeyamensis (Prokaryotes > Bacteria > Bacteroidota > Flammeovirga)
The steps and any description are KEGG's general ones. This genome's genes are matched to them by orthology.
Class: Metabolism > Xenobiotics biodegradation and metabolism

Reactions
* 3-Chloro-2-methyldienelactone => 3-Chloro-2-methylmaleylacetate. 3-Chloro-2-methyldienelactone + H2O <=> 3-Chloro-2-methylmaleylacetate (R09220, EC 3.1.1.45). Catalysed by carboxymethylenebutenolidase: KMW28_20205.
* 2-Chloro-5-methyl-cis-dienelactone => 2-Chloro-5-methylmaleylacetate. 2-Chloro-5-methyl-cis-dienelactone + H2O <=> 2-Chloro-5-methylmaleylacetate (R09222, EC 3.1.1.45). Catalysed by carboxymethylenebutenolidase: KMW28_20205.
